Pathway: Cyanoamino acid metabolism - Micromonospora robiginosa
KEGG pathway mfeu00460
Organism: Micromonospora robiginosa (Prokaryotes > Bacteria > Actinomycetota > Micromonospora)
The steps and any description are KEGG's general ones. This genome's genes are matched to them by orthology.
Class: Metabolism > Metabolism of other amino acids

[Reactions]
  L-Asparagine => L-Aspartate. L-Asparagine + H2O <=> L-Aspartate + Ammonia (R00485, EC 3.5.1.1). Catalysed by L-asparaginase: H1D33_14650.
  3-Cyano-L-alanine => gamma-Glutamyl-beta-cyanoalanine. 3-Cyano-L-alanine + L-Glutamate <=> gamma-Glutamyl-beta-cyanoalanine + H2O (R03970, EC 2.3.2.2). Catalysed by gamma-glutamyltranspeptidase / glutathione hydrolase: H1D33_20795.
  3-Aminopropiononitrile => gamma-Glutamyl-beta-aminopropiononitrile. 3-Aminopropiononitrile + L-Glutamate <=> gamma-Glutamyl-beta-aminopropiononitrile + H2O (R03971, EC 2.3.2.2). Catalysed by gamma-glutamyltranspeptidase / glutathione hydrolase: H1D33_20795.
  Dhurrin => (S)-4-Hydroxymandelonitrile. Dhurrin + H2O <=> (S)-4-Hydroxymandelonitrile + beta-D-Glucose (R10035, EC 3.2.1.21). Catalysed by beta-glucosidase: H1D33_21070, H1D33_25790, H1D33_26275; beta-glucosidase: H1D33_04350, H1D33_15160, H1D33_20835, H1D33_26445, H1D33_29110.
  Glycine <=> L-Serine. 5,10-Methylenetetrahydrofolate + Glycine + H2O <=> Tetrahydrofolate + L-Serine (R00945, EC 2.1.2.1). Catalysed by glycine hydroxymethyltransferase: glyA (H1D33_01215), H1D33_22905.
  Prunasin => Mandelonitrile. Prunasin + H2O <=> Mandelonitrile + D-Glucose (R02558, EC 3.2.1.21). Catalysed by beta-glucosidase: H1D33_21070, H1D33_25790, H1D33_26275; beta-glucosidase: H1D33_04350, H1D33_15160, H1D33_20835, H1D33_26445, H1D33_29110.
  Amygdalin => Prunasin. Prunasin + D-Glucose <=> Amygdalin + H2O (R02985, EC 3.2.1.21). Catalysed by beta-glucosidase: H1D33_21070, H1D33_25790, H1D33_26275; beta-glucosidase: H1D33_04350, H1D33_15160, H1D33_20835, H1D33_26445, H1D33_29110.
  Lotaustralin => (2R)-2-Hydroxy-2-methylbutanenitrile. Lotaustralin + H2O <=> (2R)-2-Hydroxy-2-methylbutanenitrile + beta-D-Glucose (R10039, EC 3.2.1.21). Catalysed by beta-glucosidase: H1D33_21070, H1D33_25790, H1D33_26275; beta-glucosidase: H1D33_04350, H1D33_15160, H1D33_20835, H1D33_26445, H1D33_29110.
  Linamarin => Acetone cyanohydrin. Linamarin + H2O <=> Acetone cyanohydrin + beta-D-Glucose (R10040, EC 3.2.1.21). Catalysed by beta-glucosidase: H1D33_21070, H1D33_25790, H1D33_26275; beta-glucosidase: H1D33_04350, H1D33_15160, H1D33_20835, H1D33_26445, H1D33_29110.
